L-threonine biosynthesis in Pandoraea anhela

Class: Amino-acid biosynthesis. Proteins placed by automatic annotation (unreviewed entries).

Sub-pathway: L-threonine from L-aspartate
Step 1 of 5: aspartate kinase (EC 2.7.2.4). Genes: PAN31108_01558 (A0A5E4TRN0)
  L-aspartate + ATP = 4-phospho-L-aspartate + ADP [RHEA:23776]
Step 2 of 5: aspartate-semialdehyde dehydrogenase (EC 1.2.1.11). Genes: asd (PAN31108_01592, A0A5E4TRM1)
  L-aspartate 4-semialdehyde + phosphate + NADP(+) = 4-phospho-L-aspartate + NADPH + H(+) [RHEA:24284]
Step 4 of 5: homoserine kinase (EC 2.7.1.39). Genes: thrB (PAN31108_04832, A0A5E4YXL9)
  L-homoserine + ATP = O-phospho-L-homoserine + ADP + H(+) [RHEA:13985]

Not placed at a step:
Other members. Genes: PAN31108_02842 (A0A5E4VT32)
